EMBL GEMs Desulfosporosinus meridiei DSM 13257: Nucleotide Metabolism
Organism: Desulfosporosinus meridiei DSM 13257
4 reactions and 4 genes.
The model file names no subsystems; reactions are grouped by the subsystem or pathway that their identifiers have in BiGG, VMH, KEGG or MetaCyc, so a group may be only a fragment of its pathway.

1. Adenylate kinase (Inorganic triphosphate), EC 2.7.4.3
   AMP + Inorganic triphosphate ⇌ ADP + Diphosphate  (cytosol)
   Genes: WP_014901254.1

2. CMP deaminase, EC 3.5.4.12
   CMP + H+ + H2O → Ammonium + UMP  (cytosol)
   Genes: WP_052314873.1

3. CTP synthase  NH3, EC 6.3.4.2
   ATP + Ammonium + UTP → ADP + CTP + 2 H+ + Phosphate  (cytosol)
   Genes: WP_014905293.1

4. 5-Methylcytosine aminohydrolase, EC 3.5.4.1
   H+ + H2O + 5-Methylcytosine ⇌ Ammonium + Thymine  (cytosol)
   Genes: WP_014901050.1